Organism: Physcomitrium patens
Source: MapMan bin assignment (PLAZA 5.0)

Genes assigned to this bin (4):
LOC112273395, LOC112277037, LOC112286001, LOC112291798

MapMan bin: Cell wall organisation > lignin > monolignol biosynthesis > Cyt-P450 hydroxylase electron supply > NADPH:cytochrome P450 reductase (CPR)
Identifier: 21.6.1.10.1
Parent bin: Cell wall organisation > lignin > monolignol biosynthesis > Cyt-P450 hydroxylase electron supply
